Alanine and aspartate metabolism in Paeniclostridium sordellii SSCC33587
Subsystem of AGORA2 Paeniclostridium sordellii SSCC33587, a genome-scale metabolic model of Paeniclostridium sordellii SSCC33587, version 2.01. It holds 6 reactions and 12 genes.
Reactions are grouped by the subsystem they have in other AGORA2 strains.

1. Alanine Racemase, EC 5.1.1.1
   L-alanine <=> D-alanine  (cytoplasm)
   Genes: Paeniclostridium_sordellii_SSCC33587__.RAST.CDS.1777 or Paeniclostridium_sordellii_SSCC33587__.RAST.CDS.3429

2. D-alanine--D-alanine ligase (EC 6.3.2.4)
   2 D-alanine + ATP => ADP + D-Alanyl-D-alanine + H+ + phosphate  (cytoplasm)

3. asparagine synthetase, EC 6.3.1.1
   L-aspartate + ATP + Ammonium => AMP + L-asparagine + H+ + Diphosphate  (cytoplasm)
   Genes: Paeniclostridium_sordellii_SSCC33587__.RAST.CDS.2026

4. L-Asparagine Amidohydrolase / Cyanoamino Acid Metabolism / Nitrogen Metabolism Ec:3.5.1.1 Ec:3.5.1.38
   L-asparagine + H2O => L-aspartate + Ammonium  (cytoplasm)
   Genes: Paeniclostridium_sordellii_SSCC33587__.RAST.CDS.2953

5. L-aspartase, EC 4.3.1.1
   L-aspartate => Fumarate + Ammonium  (cytoplasm)

6. Aspartate Transaminase, EC 2.6.1.1
   2-Oxoglutarate + L-aspartate <=> L-glutamate + Oxaloacetate  (cytoplasm)
   Genes: Paeniclostridium_sordellii_SSCC33587__.RAST.CDS.2217 or Paeniclostridium_sordellii_SSCC33587__.RAST.CDS.3355 or Paeniclostridium_sordellii_SSCC33587__.RAST.CDS.1739 or Paeniclostridium_sordellii_SSCC33587__.RAST.CDS.1985 or Paeniclostridium_sordellii_SSCC33587__.RAST.CDS.2812 or Paeniclostridium_sordellii_SSCC33587__.RAST.CDS.128 or Paeniclostridium_sordellii_SSCC33587__.RAST.CDS.2397 or Paeniclostridium_sordellii_SSCC33587__.RAST.CDS.2576